A KEGG organism pathway
Organism: Aurantimicrobium photophilum (Prokaryotes > Bacteria > Actinomycetota > Aurantimicrobium)
Derived from the reference map by orthology, which does not show that the pathway is active here.

[Genes]
AURMO_00469: Decaprenyl-phosphate N-acetylglucosaminephosphotransferase [K02851; EC 2.7.8.33, 2.7.8.35]
AURMO_00463: Serine acetyltransferase [K00640; EC 2.3.1.30]
AURMO_00542: Poly-beta-1,6-N-acetyl-D-glucosamine synthase [K16557; EC 2.4.-.-]

This pathway is Exopolysaccharide biosynthesis - Aurantimicrobium photophilum.
KEGG pathway aum00543
Class: Metabolism > Glycan biosynthesis and metabolism
